MapMan bin: Protein biosynthesis > organelle machinery > translation initiation > initiation factor (IF-2)
Species: Miscanthus sinensis
Database: MapMan bin assignment (PLAZA 5.0)
Identifier: 17.7.3.3
Parent bin: Protein biosynthesis > organelle machinery > translation initiation

Genes assigned to this bin (4):
Misin17G175600, Misin12G093300, Misin11G092900, Misin16G170900
